Organism: Ruegeria faecimaris. Proteins placed by automatic annotation (unreviewed entries).

Other members. Genes: efp (SAMN06265380_10185, A0A521AF37)

Pathway: polypeptide chain elongation (protein biosynthesis) in Ruegeria faecimaris.
